# Tyrosine metabolism - Mycolicibacterium parafortuitum
KEGG pathway mpat00350
Organism: Mycolicibacterium parafortuitum (Prokaryotes > Bacteria > Actinomycetota > Mycolicibacterium)
The steps and any description are KEGG's general ones. This genome's genes are matched to them by orthology.
Only part of this genome's gene assignments is listed here.
Class: Metabolism > Amino acid metabolism

Reactions:
L-Tyrosine <=> 3-(4-Hydroxyphenyl)pyruvate. L-Tyrosine + 2-Oxoglutarate <=> 3-(4-Hydroxyphenyl)pyruvate + L-Glutamate (R00734, EC 2.6.1.9). Catalysed by histidinol-phosphate aminotransferase: pat (MPNTM1_01637), hisC (MPNTM1_04230).
Tyramine => 4-Hydroxyphenylacetaldehyde. Tyramine + H2O + Oxygen <=> 4-Hydroxyphenylacetaldehyde + Ammonia + Hydrogen peroxide (R02382, EC 1.4.3.21). Catalysed by primary-amine oxidase: MPNTM1_04807.
2,4-Dihydroxyhept-2-enedioate => Succinate semialdehyde. Succinate semialdehyde + Pyruvate <=> 2,4-Dihydroxyhept-2-enedioate (R01647, EC 4.1.2.52). Catalysed by 4-hydroxy-2-oxoheptanedioate aldolase: MPNTM1_04789.
Dopamine => 3,4-Dihydroxyphenylacetaldehyde. Dopamine + H2O + Oxygen <=> 3,4-Dihydroxyphenylacetaldehyde + Ammonia + Hydrogen peroxide (R04300, EC 1.4.3.21). Catalysed by primary-amine oxidase: MPNTM1_04807.
